A KEGG organism pathway
Organism: Methylobacterium radiotolerans (Prokaryotes > Bacteria > Alphaproteobacteria > Methylobacterium)
Projected from a reference pathway through KEGG orthologs, so not all of it need apply to this organism.

Reaction sequence 1:
(1) Propanoyl-CoA => (S)-Methylmalonyl-CoA. ATP + Propanoyl-CoA + HCO3- <=> ADP + Orthophosphate + (S)-Methylmalonyl-CoA (R01859, EC 6.4.1.3). Catalysed by propionyl-CoA carboxylase alpha subunit: Mrad2831_2750; propionyl-CoA carboxylase beta subunit: Mrad2831_2835.
(2) (S)-Methylmalonyl-CoA <=> (R)-Methylmalonyl-CoA. (R)-Methylmalonyl-CoA <=> (S)-Methylmalonyl-CoA (R02765, EC 5.1.99.1). Catalysed by methylmalonyl-CoA/ethylmalonyl-CoA epimerase: Mrad2831_2043.
(3) (R)-Methylmalonyl-CoA <=> Succinyl-CoA (R00833, EC 5.4.99.2). Catalysed by methylmalonyl-CoA mutase: Mrad2831_1736, Mrad2831_3135.

Reaction sequence 2 (genes listed for only part of it):
(1) L-Leucine <=> 4-Methyl-2-oxopentanoate. L-Leucine + 2-Oxoglutarate <=> 4-Methyl-2-oxopentanoate + L-Glutamate (R01090, EC 2.6.1.42). Catalysed by branched-chain amino acid aminotransferase: Mrad2831_1636, Mrad2831_5588.
(2) 4-Methyl-2-oxopentanoate + Enzyme N6-(lipoyl)lysine => [Dihydrolipoyllysine-residue (2-methylpropanoyl)transferase] S-(3-methylbutanoyl)dihydrolipoyllysine. Reaction R07601 then R07602. No gene is listed for this step.
(3) [Dihydrolipoyllysine-residue (2-methylpropanoyl)transferase] S-(3-methylbutanoyl)dihydrolipoyllysine => 3-Methylbutanoyl-CoA + Enzyme N6-(dihydrolipoyl)lysine. Reaction R04097. No gene is listed for this step.
(4) Enzyme N6-(dihydrolipoyl)lysine => Enzyme N6-(lipoyl)lysine. Enzyme N6-(dihydrolipoyl)lysine + NAD+ <=> Enzyme N6-(lipoyl)lysine + NADH + H+ (R07618, EC 1.8.1.4). Catalysed by dihydrolipoyl dehydrogenase: Mrad2831_0926, Mrad2831_0994, Mrad2831_3724, Mrad2831_5611.
(5) From the product of step 3: 3-Methylbutanoyl-CoA => 3-Methylcrotonyl-CoA. 3-Methylbutanoyl-CoA + FAD <=> 3-Methylcrotonyl-CoA + FADH2 (R04095, EC 1.3.8.7). Catalysed by acyl-CoA dehydrogenase: Mrad2831_0185, Mrad2831_1819, Mrad2831_2852, Mrad2831_3261, Mrad2831_4450.
(6) 3-Methylcrotonyl-CoA => 3-Methylglutaconyl-CoA. Reaction R04138. No gene is listed for this step.
(7) 3-Methylglutaconyl-CoA <=> (S)-3-Hydroxy-3-methylglutaryl-CoA. Reaction R02085. No gene is listed for this step.
(8) (S)-3-Hydroxy-3-methylglutaryl-CoA => Acetoacetate. (S)-3-Hydroxy-3-methylglutaryl-CoA <=> Acetyl-CoA + Acetoacetate (R01360, EC 4.1.3.4). Catalysed by hydroxymethylglutaryl-CoA lyase: Mrad2831_3870.

Further reactions:
  (S)-2-Methylbutanoyl-CoA => 2-Methylbut-2-enoyl-CoA. (S)-2-Methylbutanoyl-CoA + Acceptor <=> 2-Methylbut-2-enoyl-CoA + Reduced acceptor (R03172, EC 1.3.8.7). Catalysed by acyl-CoA dehydrogenase: Mrad2831_0185, Mrad2831_1819, Mrad2831_2852, Mrad2831_3261, Mrad2831_4450.
  2-Methylbut-2-enoyl-CoA => (2S,3S)-3-Hydroxy-2-methylbutanoyl-CoA. (2S,3S)-3-Hydroxy-2-methylbutanoyl-CoA <=> 2-Methylbut-2-enoyl-CoA + H2O (R04204, EC 4.2.1.17). Catalysed by enoyl-CoA hydratase: Mrad2831_3781; 3-hydroxyacyl-CoA dehydrogenase / enoyl-CoA hydratase / 3-hydroxybutyryl-CoA epimerase: Mrad2831_0006.
  (2S,3S)-3-Hydroxy-2-methylbutanoyl-CoA <=> 2-Methylacetoacetyl-CoA. (2S,3S)-3-Hydroxy-2-methylbutanoyl-CoA + NAD+ <=> 2-Methylacetoacetyl-CoA + NADH + H+ (R04203, EC 1.1.1.35). Catalysed by 3-hydroxyacyl-CoA dehydrogenase / enoyl-CoA hydratase / 3-hydroxybutyryl-CoA epimerase: Mrad2831_0006.
  2-Methylacetoacetyl-CoA => Propanoyl-CoA + Acetyl-CoA. Propanoyl-CoA + Acetyl-CoA <=> CoA + 2-Methylacetoacetyl-CoA (R00927, EC 2.3.1.16). Catalysed by acetyl-CoA acyltransferase: Mrad2831_1059.
  Acetyl-CoA <=> Acetoacetyl-CoA. 2 Acetyl-CoA <=> CoA + Acetoacetyl-CoA (R00238, EC 2.3.1.16, 2.3.1.9). Catalysed by acetyl-CoA C-acetyltransferase: Mrad2831_1059, Mrad2831_0003, Mrad2831_0689, Mrad2831_4451, Mrad2831_5118.
  2-Methylpropanoyl-CoA => 2-Methylprop-2-enoyl-CoA. 2-Methylpropanoyl-CoA + Acceptor <=> 2-Methylprop-2-enoyl-CoA + Reduced acceptor (R02661, EC 1.3.8.7). Catalysed by acyl-CoA dehydrogenase: Mrad2831_0185, Mrad2831_1819, Mrad2831_2852, Mrad2831_3261, Mrad2831_4450.
  2-Methylprop-2-enoyl-CoA => (S)-3-Hydroxyisobutyryl-CoA. 2-Methylprop-2-enoyl-CoA + H2O <=> (S)-3-Hydroxyisobutyryl-CoA (R04224, EC 4.2.1.17). Catalysed by enoyl-CoA hydratase: Mrad2831_3781; 3-hydroxyacyl-CoA dehydrogenase / enoyl-CoA hydratase / 3-hydroxybutyryl-CoA epimerase: Mrad2831_0006.
  (S)-3-Hydroxyisobutyrate <=> (S)-Methylmalonate semialdehyde. (S)-3-Hydroxyisobutyrate + NAD+ <=> (S)-Methylmalonate semialdehyde + NADH + H+ (R05066, EC 1.1.1.31). Catalysed by 3-hydroxyisobutyrate dehydrogenase: Mrad2831_3250, Mrad2831_3782, Mrad2831_4826.
  (S)-Methylmalonate semialdehyde => Methylmalonate. (S)-Methylmalonate semialdehyde + NAD+ + H2O <=> Methylmalonate + NADH + H+ (R03869, EC 1.2.1.3). Catalysed by aldehyde dehydrogenase (NAD+): Mrad2831_3253, Mrad2831_4757, Mrad2831_4827.
  Methylmalonate => (R)-Methylmalonyl-CoA. Methylmalonate + CoA + ATP <=> (R)-Methylmalonyl-CoA + AMP + Diphosphate (R03383, EC 6.2.1.-). Catalysed by malonyl-CoA/methylmalonyl-CoA synthetase: Mrad2831_1480.
  3-Methylcrotonyl-CoA <=> 3-Hydroxyisovaleryl-CoA. 3-Hydroxyisovaleryl-CoA <=> 3-Methylcrotonyl-CoA + H2O (R04137, EC 4.2.1.17). Catalysed by enoyl-CoA hydratase: Mrad2831_3781; 3-hydroxyacyl-CoA dehydrogenase / enoyl-CoA hydratase / 3-hydroxybutyryl-CoA epimerase: Mrad2831_0006.
  Acetoacetate <=> Acetoacetyl-CoA. Succinyl-CoA + Acetoacetate <=> Succinate + Acetoacetyl-CoA (R00410, EC 2.8.3.5). Catalysed by 3-oxoacid CoA-transferase subunit A: Mrad2831_5001; 3-oxoacid CoA-transferase subunit B: Mrad2831_5000.
  L-Valine <=> 3-Methyl-2-oxobutanoic acid. L-Valine + 2-Oxoglutarate <=> 3-Methyl-2-oxobutanoic acid + L-Glutamate (R01214, EC 2.6.1.42). Catalysed by branched-chain amino acid aminotransferase: Mrad2831_1636, Mrad2831_5588.
  2-Methyl-3-oxopropanoate => Propanoyl-CoA. 2-Methyl-3-oxopropanoate + CoA + NAD+ <=> Propanoyl-CoA + CO2 + NADH + H+ (R00922, EC 1.2.1.27). Catalysed by malonate-semialdehyde dehydrogenase (acetylating) / methylmalonate-semialdehyde dehydrogenase: Mrad2831_3785.
  L-Isoleucine <=> (S)-3-Methyl-2-oxopentanoic acid. L-Isoleucine + 2-Oxoglutarate <=> (S)-3-Methyl-2-oxopentanoic acid + L-Glutamate (R02199, EC 2.6.1.42). Catalysed by branched-chain amino acid aminotransferase: Mrad2831_1636, Mrad2831_5588.
  L-3-Aminoisobutanoate <=> (S)-Methylmalonate semialdehyde. L-Alanine + (S)-Methylmalonate semialdehyde <=> Pyruvate + L-3-Aminoisobutanoate (R04187, EC 2.6.1.18). Catalysed by beta-alanine--pyruvate transaminase: Mrad2831_1078.

The pathway described above: Valine, leucine and isoleucine degradation - Methylobacterium radiotolerans
KEGG pathway mrd00280
Class: Metabolism > Amino acid metabolism

Modules complete in this genome:
  Propanoyl-CoA metabolism, propanoyl-CoA => succinyl-CoA (M00741)
